One subsystem of Gut microbiome atlas model msp_0442, a genome-scale metabolic model of unclassified Flavonifractor (metagenomic species pangenome msp_0442): 3 reactions.
The model file names no subsystems; reactions are grouped by the subsystem or pathway that their identifiers have in BiGG, VMH, KEGG or MetaCyc, so a group may be only a fragment of its pathway.

1. phenylacrylic acid decarboxylase, EC 4.1.1.-
   H+ + 4-Coumarate -> CO2 + 4-Vinylphenol  (cytosol)

2. rxn02415, EC 4.1.1.-
   H+ + Caffeate -> CO2 + 3,4-Dihydroxystyrene  (cytosol)

3. beta-D-Glucosyl-2-coumarinate glucohydrolase, EC 3.2.1.21
   H2O + beta-D-Glucosyl-2-coumarinate -> D-Glucose + 2-Coumarinate  (cytosol)

Subsystem: Phenylpropanoid biosynthesis